Organism: Acidilutibacter cellobiosedens. Proteins placed by automatic annotation (unreviewed entries).

Other members. Genes: EQM13_05550 (A0A410QAR6)

Pathway: tricarboxylic acid cycle (carbohydrate metabolism) in Acidilutibacter cellobiosedens.
